Pathway: Virion - Lassa virus and SFTS virus - Pangasianodon hypophthalmus (striped catfish)
KEGG pathway phyp03273
Organism: Pangasianodon hypophthalmus (striped catfish) (Eukaryotes > Animals > Fishes > Siluriformes)
Genes are placed on KEGG's reference pathway by orthology. The organism may not use every step.
Class: Genetic Information Processing > Information processing in viruses

[Genes]
* 113533168: dystroglycan 1 [K06265]
* dag1 (113538009): dystroglycan 1 [K06265]
* tfr1b (113541083): transferrin receptor protein 1-like [K06503]
* 113546400: transferrin receptor protein 1-like [K06503]
* 113546402: transferrin receptor protein 1-like [K06503]
* lamp1b (113526195): lysosome-associated membrane glycoprotein 1-like [K06528]
* lamp2 (113529340): lysosome-associated membrane glycoprotein 2 isoform X1 [K06528]
* lamp1a (113537629): lysosome-associated membrane glycoprotein 1 [K06528]
* nrp2b (113524055): neuropilin-2-like isoform X1 [K06819]
* nrp2a (113535769): neuropilin-2 [K06819]
* myh11a (113525053): myosin-11-like isoform X1 [K10352]
* 113525577: myosin-9-like [K10352]
* myh9b (113534318): myosin-9 isoform X1 [K10352]
* pcdh1b (113524430): protocadherin-1-like isoform X1 [K16498]
* pcdh7a (113525554): protocadherin-7-like [K16498]
* pcdh11 (113529378): protocadherin-11 X-linked-like isoform X1 [K16498]
* pcdh20 (113536410): protocadherin-20 [K16498]
* pcdh9 (113538330): protocadherin-9 [K16498]
* pcdh7b (113540284): LOW QUALITY PROTEIN: protocadherin-7 [K16498]
* pcdh20l (113542879): protocadherin-20-like isoform X1 [K16498]
* pcdh1a (113544912): protocadherin-1-like [K16498]
